L-isoleucine biosynthesis in Chryseobacterium wanjuense

Class: Amino-acid biosynthesis. Proteins placed by automatic annotation (unreviewed entries).

Sub-pathway: L-isoleucine from 2-oxobutanoate
Step 4 of 4: branched-chain-amino-acid transaminase (EC 2.6.1.42). Genes: SAMN05421841_1569 (A0A1I0Q0J2)
  L-valine + 2-oxoglutarate = 3-methyl-2-oxobutanoate + L-glutamate [RHEA:24813]
  L-isoleucine + 2-oxoglutarate = (S)-3-methyl-2-oxopentanoate + L-glutamate [RHEA:24801]
  L-leucine + 2-oxoglutarate = 4-methyl-2-oxopentanoate + L-glutamate [RHEA:18321]
